Organism: Pampusana beccarii. Proteins placed by automatic annotation (unreviewed entries).

Sub-pathway: L-glutamate 5-semialdehyde from L-glutamate
Step 2 of 2: glutamate-5-semialdehyde dehydrogenase (EC 1.2.1.41); glutamate 5-kinase (EC 2.7.2.11). Genes: Aldh18a1 (ALOBEC_R02687, A0A7L4FZP3)
  L-glutamate 5-semialdehyde + phosphate + NADP(+) = L-glutamyl 5-phosphate + NADPH + H(+) [RHEA:19541]
  L-glutamate + ATP = L-glutamyl 5-phosphate + ADP [RHEA:14877]

Sub-pathway: L-glutamate 5-semialdehyde from L-ornithine
Step 1 of 1: ornithine aminotransferase (EC 2.6.1.13). Genes: Oat (ALOBEC_R00902, A0A7L4FZ23)
  a 2-oxocarboxylate + L-ornithine = L-glutamate 5-semialdehyde + an L-alpha-amino acid [RHEA:13877]
  L-ornithine + 2-oxoglutarate = L-glutamate 5-semialdehyde + L-glutamate [RHEA:25160]

Sub-pathway: L-proline from L-glutamate 5-semialdehyde
Step 1 of 1: pyrroline-5-carboxylate reductase (EC 1.5.1.2). Genes: Pycr2 (ALOBEC_R12297, A0A7L4G2E5)
  L-proline + NAD(+) = (S)-1-pyrroline-5-carboxylate + NADH + 2 H(+) [RHEA:14105]
  L-proline + NADP(+) = (S)-1-pyrroline-5-carboxylate + NADPH + 2 H(+) [RHEA:14109]
Step 1 of 1: pyrroline-5-carboxylate reductase (EC 1.5.1.2). Genes: Pycr3 (ALOBEC_R04632, A0A7L4FJF6)
  L-proline + NADP(+) = (S)-1-pyrroline-5-carboxylate + NADPH + 2 H(+) [RHEA:14109]
  L-proline + NAD(+) = (S)-1-pyrroline-5-carboxylate + NADH + 2 H(+) [RHEA:14105]

Pathway: L-proline biosynthesis (amino-acid biosynthesis) in Pampusana beccarii.
